C5-Branched dibasic acid metabolism - Cognaticolwellia beringensis
KEGG pathway cber00660
Organism: Cognaticolwellia beringensis (Prokaryotes > Bacteria > other Gammaproteobacteria > Cognaticolwellia)
Genes are placed on KEGG's reference pathway by orthology. The organism may not use every step.
Class: Metabolism > Carbohydrate metabolism

Isoleucine biosynthesis, pyruvate => 2-oxobutanoate (module M00535, partly present)
1) Pyruvate => (R)-2-Methylmalate. Reaction R07399. No gene is listed for this step.
2) (R)-2-Methylmalate <=> 2-Methylmaleate. (R)-2-Methylmalate <=> 2-Methylmaleate + H2O (R03896, EC 4.2.1.35). Catalysed by 3-isopropylmalate/(R)-2-methylmalate dehydratase large subunit: leuC (B5D82_12525); 3-isopropylmalate/(R)-2-methylmalate dehydratase small subunit: leuD (B5D82_12520).
3) 2-Methylmaleate <=> D-erythro-3-Methylmalate. 2-Methylmaleate + H2O <=> D-erythro-3-Methylmalate (R03898, EC 4.2.1.35). Catalysed by 3-isopropylmalate/(R)-2-methylmalate dehydratase large subunit: leuC; 3-isopropylmalate/(R)-2-methylmalate dehydratase small subunit: leuD.
4) D-erythro-3-Methylmalate <=> 2-Oxobutanoate. 2-Oxobutanoate + CO2 + NADH + H+ <=> D-erythro-3-Methylmalate + NAD+ (R00994, EC 1.1.1.85). Catalysed by 3-isopropylmalate dehydrogenase: leuB (B5D82_12530).

Further reactions
  Pyruvate => (S)-2-Acetolactate. (S)-2-Acetolactate + CO2 <=> 2 Pyruvate (R00226, EC 2.2.1.6). Catalysed by acetolactate synthase I/II/III large subunit: B5D82_08750, ilvB (B5D82_15645); acetolactate synthase I/III small subunit: B5D82_15640; acetolactate synthase II small subunit: B5D82_08755.
  Itaconate <=> Itaconyl-CoA. ATP + Itaconate + CoA <=> ADP + Orthophosphate + Itaconyl-CoA (R02404, EC 6.2.1.5). Catalysed by succinyl-CoA synthetase alpha subunit: B5D82_16645; succinyl-CoA synthetase beta subunit: B5D82_16640.

Compounds on the reference map, across all species
Pyruvate; Acetyl-CoA; L-Glutamate; 2-Oxoglutarate; Acetate; Glyoxylate; Propanoyl-CoA; 2-Oxobutanoate; cis-Aconitate; Itaconate; Itaconyl-CoA; 4-Methylene-L-glutamate; (R)-Acetoin; (3S)-Citramalyl-CoA; 4-Methylene-L-glutamine; Mesaconate; 2-Methylmaleate; trans-Aconitate; (R)-2-Methylmalate; (S)-2-Methylmalate; 2-Hydroxyglutarate; Propanoyl phosphate; L-threo-3-Methylaspartate; (S)-2-Acetolactate; L-erythro-3-Methylmalyl-CoA; 2-Methylfumaryl-CoA; L-threo-3-Methylmalate; Methyloxaloacetate; D-threo-3-Methylmalate; D-erythro-3-Methylmalate; Parapyruvate; 4-Hydroxy-4-methylglutamate; 4-Methylene-2-oxoglutarate; 4-Methyl-L-glutamate; 2-Hydroxyparaconate

Related pathways
  Glycolysis / Gluconeogenesis; Citrate cycle (TCA cycle); Alanine, aspartate and glutamate metabolism; Valine, leucine and isoleucine biosynthesis; Pyruvate metabolism; Propanoate metabolism; Nicotinate and nicotinamide metabolism
